Solute transport > carrier-mediated transport > DMT superfamily > NST-TPT group > nucleotide sugar transporter (CSTLP)
Brassica rapa, MapMan bin assignment (PLAZA 5.0)

Identifier: 24.2.1.1.7
Parent bin: Solute transport > carrier-mediated transport > DMT superfamily > NST-TPT group

Genes assigned to this bin (4):
- BraA08t34142Z
- BraA04t17130Z
- BraA03t15424Z
- BraA01t00307Z
